Pathway: mRNA surveillance pathway - Chionomys nivalis (European snow vole)
KEGG pathway cnl03015
Organism: Chionomys nivalis (European snow vole) (Eukaryotes > Animals > Mammals > Rodents)
The steps and any description are KEGG's general ones. This genome's genes are matched to them by orthology.
Only part of this genome's gene assignments is listed here.
Class: Genetic Information Processing > Translation

[Interactions and regulation (reference wiring, genes placed by orthology)]
- Ncbp1 binds Ncbp2 and Upf1.
- Nudt21 binds Cpsf6/Cpsf7.
- Clp1 binds Pcf11.
- The complex of Fip1l1 + Cpsf3 + Cpsf2 binds the complex of Wdr33 + Wdr82 + Ppp1cc/Ppp1ca/Ppp1cb + Ssu72.
- Nxf1 binds Nxt1.
- Sympk binds the complex of Cstf1 + Cstf2/Cstf2t + Cstf3.
- The complex of Upf1 + Upf2 + Upf3b binds Gspt2/Gspt1.
- Gspt2/Gspt1 binds Pabpc4l group (Pabpc4l, Pabpc5, Pabpc1l, Pabpc4, Pabpc1, 130867649 [PABPC], 130867732 [PABPC], 130870133 [PABPC], 130887025 [PABPC]).
- Smg1 binds Ppp2cb group (Ppp2cb, Ppp2ca, Ppp2r1a, Ppp2r1b, Ppp2r2c, Ppp2r2d, Ppp2r2a, Ppp2r2b, Ppp2r3a, Ppp2r3c, Ppp2r5d, Ppp2r5a, Ppp2r5b, Ppp2r5e, Ppp2r5c, 130886701 [PPP2C]) and Smg7.
- Smg1 activates Upf1 by phosphorylation and binding.
- Smg7 binds Smg5/130888556 [SMG5] and Upf1.
- Smg5/130888556 [SMG5] binds Upf1.
- Ppp2cb group binds Smg5/130888556 [SMG5] and Smg6.
- Smg6 binds Upf1.

[Genes]
- Rnmt (130886921): mRNA (guanine-N7-)-methyltransferase [K00565; EC 2.1.1.56]
- Gspt2 (130867760): peptide chain release factor subunit 3 [K03267]
- Gspt1 (130877113): peptide chain release factor subunit 3 [K03267]
- Ppp2r1a (130870400): serine/threonine-protein phosphatase 2A regulatory subunit A [K03456]
- Ppp2r1b (130873198): serine/threonine-protein phosphatase 2A regulatory subunit A [K03456]
- Ppp2r2c (130875953): serine/threonine-protein phosphatase 2A regulatory subunit B [K04354]
- Ppp2r2d (130879411): serine/threonine-protein phosphatase 2A regulatory subunit B [K04354]
- Ppp2r2a (130884908): serine/threonine-protein phosphatase 2A regulatory subunit B [K04354]
- Ppp2r2b (130886657): serine/threonine-protein phosphatase 2A regulatory subunit B [K04354]
- Ppp2cb (130862976): serine/threonine-protein phosphatase 2A catalytic subunit [K04382; EC 3.1.3.16]
- Ppp2ca (130877471): serine/threonine-protein phosphatase 2A catalytic subunit [K04382; EC 3.1.3.16]
- 130886701: serine/threonine-protein phosphatase 2A catalytic subunit [K04382; EC 3.1.3.16]
- Sympk (130866409): symplekin [K06100]
- Ppp1cc (130871236): serine/threonine-protein phosphatase PP1 catalytic subunit [K06269; EC 3.1.3.16]
- Ppp1ca (130880331): serine/threonine-protein phosphatase PP1 catalytic subunit [K06269; EC 3.1.3.16]
- Ppp1cb (130881747): serine/threonine-protein phosphatase PP1 catalytic subunit [K06269; EC 3.1.3.16]
- Smg1 (130880694): serine/threonine-protein kinase SMG1 [K08873; EC 2.7.11.1]
- Smg6 (130877114): protein SMG6 [K11124; EC 3.1.-.-]
- 130888556: protein SMG5 [K11125]
- Smg5 (130889690): protein SMG5 [K11125]
- Ppp2r3a (130873914): serine/threonine-protein phosphatase 2A regulatory subunit B'' [K11583]
- Ppp2r3c (130882393): serine/threonine-protein phosphatase 2A regulatory subunit B'' [K11583]
- Ppp2r5d (130862246): serine/threonine-protein phosphatase 2A regulatory subunit B' [K11584]
- Ppp2r5a (130874327): serine/threonine-protein phosphatase 2A regulatory subunit B' [K11584]
- Ppp2r5b (130879406): serine/threonine-protein phosphatase 2A regulatory subunit B' [K11584]
- Ppp2r5e (130882310): serine/threonine-protein phosphatase 2A regulatory subunit B' [K11584]
- Ppp2r5c (130883011): serine/threonine-protein phosphatase 2A regulatory subunit B' [K11584]
- Ddx39b (130862400): ATP-dependent RNA helicase UAP56/SUB2 [K12812; EC 5.6.2.7]
- Acin1 (130884605): apoptotic chromatin condensation inducer in the nucleus [K12875]
- Rbm8a (130889675): RNA-binding protein 8A [K12876]
- Magohb (130878660): protein mago nashi [K12877]
- Magoh (130883950): protein mago nashi [K12877]
- Alyref (130878078): THO complex subunit 4 [K12881]
- Ncbp1 (130887764): nuclear cap-binding protein subunit 1 [K12882]
- Ncbp2 (130870728): nuclear cap-binding protein subunit 2 [K12883]
- 130877955: RNA-binding protein FUS [K13098]
- Fus (130879465): RNA-binding protein FUS [K13098]
- Pnn (130883056): pinin [K13114]
- Pabpc4l (130865956): polyadenylate-binding protein [K13126]
- 130867649: polyadenylate-binding protein [K13126]
- 130867732: polyadenylate-binding protein [K13126]
- Pabpc5 (130867945): polyadenylate-binding protein [K13126]
- 130870133: polyadenylate-binding protein [K13126]
- Pabpc1l (130881483): polyadenylate-binding protein [K13126]
- Pabpc4 (130883601): polyadenylate-binding protein [K13126]
- 130887025: polyadenylate-binding protein [K13126]
- Pabpc1 (130888693): polyadenylate-binding protein [K13126]
- Srrm1 (130883351): serine/arginine repetitive matrix protein 1 [K13171]
- Rngtt (130888045): mRNA-capping enzyme [K13917; EC 2.7.7.50, 3.6.1.74]
- Nxf1 (130879364): nuclear RNA export factor [K14284]
- Nxt1 (130881601): NTF2-related export protein 1/2 [K14285]
- Pym1 (130866591): partner of Y14 and mago [K14294]
- Casc3 (130877969): protein CASC3 [K14323]
- 130875016: histone deacetylase complex subunit SAP18-like [K14324]
- Rnps1 (130878369): RNA-binding protein with serine-rich domain 1 [K14325]
- Upf1 (130862552): regulator of nonsense transcripts 1 [K14326; EC 5.6.2.5, 5.6.2.3]
- Upf2 (130885862): regulator of nonsense transcripts 2 [K14327]
- Upf3b (130867609): regulator of nonsense transcripts 3 [K14328]
- Papolb (130871982): poly(A) polymerase [K14376; EC 2.7.7.19]
- Papolg (130875849): poly(A) polymerase [K14376; EC 2.7.7.19]
- Papola (130883108): poly(A) polymerase [K14376; EC 2.7.7.19]
- Pabpn1l (130863961): polyadenylate-binding protein 2 [K14396]
- 130884627: polyadenylate-binding protein 2 [K14396]
- Nudt21 (130863333): cleavage and polyadenylation specificity factor subunit 5 [K14397]
- Cpsf6 (130866249): cleavage and polyadenylation specificity factor subunit 6/7 [K14398]
- Cpsf7 (130879146): cleavage and polyadenylation specificity factor subunit 6/7 [K14398]
- Clp1 (130864658): polyribonucleotide 5'-hydroxyl-kinase [K14399; EC 2.7.1.78]
- Pcf11 (130865194): pre-mRNA cleavage complex 2 protein Pcf11 [K14400]
- Cpsf2 (130882367): cleavage and polyadenylation specificity factor subunit 2 [K14402]
- Cpsf3 (130887349): cleavage and polyadenylation specificity factor subunit 3 [K14403; EC 3.1.27.-]
- Fip1l1 (130876295): pre-mRNA 3'-end-processing factor FIP1 [K14405]
- Cstf1 (130881253): cleavage stimulation factor subunit 1 [K14406]
- Cstf2 (130867399): cleavage stimulation factor subunit 2 [K14407]
- Cstf2t (130879120): cleavage stimulation factor subunit 2 [K14407]
- Cstf3 (130881465): cleavage stimulation factor subunit 3 [K14408]
- Smg7 (130874328): protein SMG7 [K14409]
- Hbs1l (130864336): elongation factor 1 alpha-like protein [K14416]
- Wdr82 (130873030): COMPASS component SWD2 [K14962]
- Wdr33 (130886949): polyadenylation factor subunit 2 [K15542]
- Ssu72 (130883512): RNA polymerase II subunit A C-terminal domain phosphatase SSU72 [K15544; EC 3.1.3.16]
- Ddx19a (130863316): ATP-dependent RNA helicase DDX19/DBP5 [K18655; EC 5.6.2.7]
- Ddx19b (130863493): ATP-dependent RNA helicase DDX19/DBP5 [K18655; EC 5.6.2.7]
- Gle1 (130864856): nucleoporin GLE1 [K18723]
- Tardbp (130883391): TAR DNA-binding protein 43 [K23600]
